# Glycolysis / Gluconeogenesis - Puccinia graminis
KEGG pathway pgr00010
Organism: Puccinia graminis (Eukaryotes > Fungi > Basidiomycetes > Pucciniomycetes)
Derived from the reference map by orthology, which does not show that the pathway is active here.
Class: Metabolism > Carbohydrate metabolism

Glycolysis is the process of converting glucose into pyruvate and generating small amounts of ATP (energy) and NADH (reducing power). It is a central pathway that produces important precursor metabolites: six-carbon compounds of glucose-6P and fructose-6P and three-carbon compounds of glycerone-P, glyceraldehyde-3P, glycerate-3P, phosphoenolpyruvate, and pyruvate. Acetyl-CoA, another important precursor metabolite, is produced by oxidative decarboxylation of pyruvate. When the enzyme genes of this pathway are examined in completely sequenced genomes, the reaction steps of three-carbon compounds from glycerone-P to pyruvate form a conserved core module, which is found in almost all organisms and which sometimes contains operon structures in bacterial genomes. Gluconeogenesis is a synthesis pathway of glucose from noncarbohydrate precursors. It is essentially a reversal of glycolysis with minor variations of alternative paths.

Glycolysis (Embden-Meyerhof pathway), glucose => pyruvate (module M00001, complete in this genome):
1. alpha-D-Glucose => alpha-D-Glucose 6-phosphate. ATP + alpha-D-Glucose <=> ADP + alpha-D-Glucose 6-phosphate (R01786, EC 2.7.1.1). Catalysed by hexokinase: PGTG_17913, PGTG_18333, PGTG_20026, PGTG_21618, PGTG_21621.
2. alpha-D-Glucose 6-phosphate <=> D-Fructose 6-phosphate (R13199, EC 5.3.1.9). Catalysed by glucose-6-phosphate isomerase: PGTG_07534.
3. D-Fructose 6-phosphate => D-Fructose 1,6-bisphosphate. ATP + D-Fructose 6-phosphate <=> ADP + D-Fructose 1,6-bisphosphate (R00756, EC 2.7.1.11). Catalysed by 6-phosphofructokinase 1: PGTG_05736.
4. D-Fructose 1,6-bisphosphate <=> Glycerone phosphate + D-Glyceraldehyde 3-phosphate (R01068, EC 4.1.2.13). Catalysed by fructose-bisphosphate aldolase, class II: PGTG_01136.
5. Glycerone phosphate <=> D-Glyceraldehyde 3-phosphate. D-Glyceraldehyde 3-phosphate <=> Glycerone phosphate (R01015, EC 5.3.1.1). Catalysed by triosephosphate isomerase (TIM): PGTG_00038.
6. D-Glyceraldehyde 3-phosphate <=> 3-Phospho-D-glyceroyl phosphate. D-Glyceraldehyde 3-phosphate + Orthophosphate + NAD+ <=> 3-Phospho-D-glyceroyl phosphate + NADH + H+ (R01061, EC 1.2.1.12). Catalysed by glyceraldehyde 3-phosphate dehydrogenase (phosphorylating): PGTG_04956.
7. 3-Phospho-D-glyceroyl phosphate <=> 3-Phospho-D-glycerate. ATP + 3-Phospho-D-glycerate <=> ADP + 3-Phospho-D-glyceroyl phosphate (R01512, EC 2.7.2.3). Catalysed by phosphoglycerate kinase: PGTG_17029.
8. 3-Phospho-D-glycerate <=> 2-Phospho-D-glycerate. 2-Phospho-D-glycerate <=> 3-Phospho-D-glycerate (R01518, EC 5.4.2.11). Catalysed by 2,3-bisphosphoglycerate-dependent phosphoglycerate mutase: PGTG_07222, PGTG_09005, PGTG_13894.
9. 2-Phospho-D-glycerate <=> Phosphoenolpyruvate. 2-Phospho-D-glycerate <=> Phosphoenolpyruvate + H2O (R00658, EC 4.2.1.11). Catalysed by enolase 1/2/3: PGTG_14903.
10. Phosphoenolpyruvate => Pyruvate. ATP + Pyruvate <=> ADP + Phosphoenolpyruvate (R00200, EC 2.7.1.40). Catalysed by pyruvate kinase: PGTG_16473.

Gluconeogenesis, oxaloacetate => fructose-6P (module M00003, complete in this genome):
1. Oxaloacetate => Phosphoenolpyruvate. ATP + Oxaloacetate <=> ADP + Phosphoenolpyruvate + CO2 (R00341, EC 4.1.1.49). Catalysed by phosphoenolpyruvate carboxykinase (ATP): PGTG_18873.
2. Phosphoenolpyruvate <=> 2-Phospho-D-glycerate. Reaction R00658 (PGTG_14903), as in step 9 of module M00001.
3. 2-Phospho-D-glycerate <=> 3-Phospho-D-glycerate. Reaction R01518 (PGTG_07222, PGTG_09005, PGTG_13894), as in step 8 of module M00001.
4. 3-Phospho-D-glycerate <=> 3-Phospho-D-glyceroyl phosphate. Reaction R01512 (PGTG_17029), as in step 7 of module M00001.
5. 3-Phospho-D-glyceroyl phosphate <=> D-Glyceraldehyde 3-phosphate. Reaction R01061 (PGTG_04956), as in step 6 of module M00001.
6. D-Glyceraldehyde 3-phosphate <=> Glycerone phosphate. Reaction R01015 (PGTG_00038), as in step 5 of module M00001.
7. Glycerone phosphate + D-Glyceraldehyde 3-phosphate <=> D-Fructose 1,6-bisphosphate. Reaction R01068 (PGTG_01136), as in step 4 of module M00001.
8. D-Fructose 1,6-bisphosphate => D-Fructose 6-phosphate. D-Fructose 1,6-bisphosphate + H2O <=> D-Fructose 6-phosphate + Orthophosphate (R00762, EC 3.1.3.11). Catalysed by fructose-1,6-bisphosphatase I: PGTG_04973.

Further reactions:
  Pyruvate + Thiamin diphosphate => 2-(alpha-Hydroxyethyl)thiamine diphosphate. Pyruvate + Thiamin diphosphate <=> 2-(alpha-Hydroxyethyl)thiamine diphosphate + CO2 (R00014, EC 1.2.4.1). Catalysed by pyruvate dehydrogenase E1 component subunit alpha: PGTG_12856.
  2-(alpha-Hydroxyethyl)thiamine diphosphate + Enzyme N6-(lipoyl)lysine <=> [Dihydrolipoyllysine-residue acetyltransferase] S-acetyldihydrolipoyllysine + Thiamin diphosphate (R03270, EC 1.2.4.1). Catalysed by pyruvate dehydrogenase E1 component subunit alpha: PGTG_12856.
  [Dihydrolipoyllysine-residue acetyltransferase] S-acetyldihydrolipoyllysine <=> Acetyl-CoA + Enzyme N6-(dihydrolipoyl)lysine. Acetyl-CoA + Enzyme N6-(dihydrolipoyl)lysine <=> CoA + [Dihydrolipoyllysine-residue acetyltransferase] S-acetyldihydrolipoyllysine (R02569, EC 2.3.1.12). Catalysed by pyruvate dehydrogenase E2 component (dihydrolipoyllysine-residue acetyltransferase): PGTG_13026, PGTG_18746.
  Enzyme N6-(dihydrolipoyl)lysine <=> Enzyme N6-(lipoyl)lysine. Enzyme N6-(dihydrolipoyl)lysine + NAD+ <=> Enzyme N6-(lipoyl)lysine + NADH + H+ (R07618, EC 1.8.1.4). Catalysed by dihydrolipoyl dehydrogenase: PGTG_07188.
  alpha-D-Glucose <=> beta-D-Glucose (R01602, EC 5.1.3.3). Catalysed by aldose 1-epimerase: PGTG_07754, PGTG_14634.
  beta-D-Glucose => beta-D-Glucose 6-phosphate. ATP + beta-D-Glucose <=> ADP + beta-D-Glucose 6-phosphate (R01600, EC 2.7.1.1). Catalysed by hexokinase: PGTG_17913, PGTG_18333, PGTG_20026, PGTG_21618, PGTG_21621.
  alpha-D-Glucose 6-phosphate <=> beta-D-Glucose 6-phosphate (R02739, EC 5.1.3.15, 5.3.1.9). Catalysed by glucose-6-phosphate 1-epimerase: PGTG_05095; glucose-6-phosphate isomerase: PGTG_07534.
  alpha-D-Glucose 6-phosphate <=> beta-D-Fructose 6-phosphate (R02740, EC 5.3.1.9). Catalysed by glucose-6-phosphate isomerase: PGTG_07534.
  Acetate => Acetyl-CoA. ATP + Acetate + CoA <=> AMP + Diphosphate + Acetyl-CoA (R00235, EC 6.2.1.1). Catalysed by acetyl-CoA synthetase: PGTG_00847.
  Acetaldehyde <=> Acetate. Acetaldehyde + NAD+ + H2O <=> Acetate + NADH + H+ (R00710, EC 1.2.1.3). Catalysed by aldehyde dehydrogenase (NAD+): PGTG_05992, PGTG_15008, PGTG_15009, PGTG_15016, PGTG_20239.
  Ethanol <=> Acetaldehyde. Ethanol + NADP+ <=> Acetaldehyde + NADPH + H+ (R00746, EC 1.1.1.2). Catalysed by alcohol dehydrogenase (NADP+): PGTG_17917.
  Ethanol <=> Acetaldehyde. Ethanol + NAD+ <=> Acetaldehyde + NADH + H+ (R00754, EC 1.1.1.1). Catalysed by S-(hydroxymethyl)glutathione dehydrogenase / alcohol dehydrogenase: PGTG_05657.
  D-Glucose 1-phosphate <=> alpha-D-Glucose 6-phosphate (R00959, EC 5.4.2.2). Catalysed by phosphoglucomutase: PGTG_06082, PGTG_13901.

Modules complete in this genome:
  Glycolysis, core module involving three-carbon compounds (M00002)
  Gluconeogenesis, oxaloacetate => fructose-6P (M00003)
  Glycolysis (Embden-Meyerhof pathway), glucose => pyruvate (M00001)
